MapMan bin: Carbohydrate metabolism > starch metabolism > degradation > hydrolysis and phosphorolysis > starch-debranching activities
Species: Lonicera japonica
Database: MapMan bin assignment (PLAZA 5.0)
Identifier: 3.2.3.3.2
Parent bin: Carbohydrate metabolism > starch metabolism > degradation > hydrolysis and phosphorolysis
Child terms with annotated genes: Carbohydrate metabolism > starch metabolism > degradation > hydrolysis and phosphorolysis > starch-debranching activities > isoamylase (ISA3) (1); Carbohydrate metabolism > starch metabolism > degradation > hydrolysis and phosphorolysis > starch-debranching activities > pullulanase (PU1) (2)

Carbohydrate metabolism > starch metabolism > degradation > hydrolysis and phosphorolysis > starch-debranching activities > isoamylase (ISA3) (1):
Lj4C96G16

Carbohydrate metabolism > starch metabolism > degradation > hydrolysis and phosphorolysis > starch-debranching activities > pullulanase (PU1) (2):
- Lj2A23T70
- Lj2C23T6
